# Phosphotransferase system (PTS) - Magnetovirga frankeli
KEGG pathway mfra02060
Organism: Magnetovirga frankeli (Prokaryotes > Bacteria > other Gammaproteobacteria > Magnetovirga)
Genes are placed on KEGG's reference pathway by orthology. The organism may not use every step.
Only part of this genome's gene assignments is listed here.
Class: Environmental Information Processing > Membrane transport

Interactions and regulation (reference wiring, genes placed by orthology):
- Key: -> activation, -| inhibition, => induced expression, =| repressed expression, --- binding, -+- dissociation, ..> indirect effect, -/- lost interaction, ... state change.
- Nitrogen is linked to D5125_04775 [ptsN] (relation type not given)

Genes:
- D5125_04775: PTS sugar transporter subunit IIA [K02806; EC 2.7.1.-]
